Organism: Carpinus fangiana
Source: MapMan bin assignment (PLAZA 5.0)

Component SMG1 (1):
Cfa004948

Component SMG8 (1):
Cfa010289

Component SMG9 (1):
Cfa006012

MapMan bin: Protein biosynthesis > mRNA quality control > NMD Nonsense-Mediated Decay > SMG1C protein kinase complex
Identifier: 17.3.2.2
Parent bin: Protein biosynthesis > mRNA quality control > NMD Nonsense-Mediated Decay
Child terms with annotated genes: Protein biosynthesis > mRNA quality control > NMD Nonsense-Mediated Decay > SMG1C protein kinase complex > kinase component SMG1 (1); Protein biosynthesis > mRNA quality control > NMD Nonsense-Mediated Decay > SMG1C protein kinase complex > component SMG8 (1); Protein biosynthesis > mRNA quality control > NMD Nonsense-Mediated Decay > SMG1C protein kinase complex > component SMG9 (1)
